Clusters of the STRING functional association network
Organism: Erythranthe guttata

Mixed, incl. Defensin, plant, and Arabinogalactan peptide: A0A022PP50, A0A022PS50, A0A022PUT7, A0A022Q1X7, A0A022Q2P5, A0A022Q864, A0A022QEA9, A0A022QF63, A0A022QFI8, A0A022QFN6, A0A022QFT9, A0A022QJZ0, A0A022QPD5, A0A022QRB3, A0A022QRN8, A0A022QRP3, A0A022QU15, A0A022QVA3, A0A022QY71, A0A022R008, A0A022R2X7, A0A022R490, A0A022R6P9, A0A022R8I4, A0A022RAZ0, A0A022RGQ7, A0A022RJ74, A0A022RL03, A0A022RL49, A0A022RSG1, A0A022RTP3, A0A022RZ28, A0A022S2M5
Mixed, incl. Cell killing, and Wound-induced protein: A0A022PP50, A0A022PS50, A0A022PUT7, A0A022Q1X7, A0A022Q2P5, A0A022QEA9, A0A022QFI8, A0A022QFN6, A0A022QJZ0, A0A022QRN8, A0A022QRP3, A0A022QU15, A0A022QVA3, A0A022QY71, A0A022R008, A0A022R2X7, A0A022R490, A0A022R8I4, A0A022RAZ0, A0A022RGQ7, A0A022RL03, A0A022RL49, A0A022RTP3, A0A022RZ28
Mixed, incl. Cell killing, and Wound-induced protein: A0A022PP50, A0A022PUT7, A0A022Q1X7, A0A022Q2P5, A0A022QEA9, A0A022QFI8, A0A022QFN6, A0A022QJZ0, A0A022QRN8, A0A022QRP3, A0A022QU15, A0A022QVA3, A0A022QY71, A0A022R008, A0A022R2X7, A0A022R8I4, A0A022RGQ7, A0A022RL49, A0A022RTP3
Prp19 complex, and Intron-binding protein aquarius N-terminus: A0A022PSJ9, A0A022PUZ4, A0A022PVH4, A0A022PWZ4, A0A022Q0F6, A0A022QA51, A0A022QE83, A0A022QFK2, A0A022QG87, A0A022QJ86, A0A022QK02, A0A022QMC6, A0A022QRE1, A0A022QUT7, A0A022QXP5, A0A022QZR3, A0A022R2T8, A0A022R582, A0A022R830, A0A022RE18, A0A022RJF1, A0A022RJV0, A0A022RM50, A0A022RT67, A0A022RTC7, A0A022RUT0, A0A022S0P2, A0A022S3A7
Mostly uncharacterized, incl. Receptor-like kinase WAK-like, and UV-B-induced protein At3g17800-like: A0A022PP50, A0A022PUT7, A0A022Q1X7, A0A022Q2P5, A0A022QEA9, A0A022QRP3, A0A022QU15, A0A022QVA3, A0A022QY71, A0A022R2X7, A0A022R8I4, A0A022RGQ7, A0A022RTP3
Mixed, incl. Receptor-like kinase WAK-like, and Wound-induced protein: A0A022Q1X7, A0A022Q2P5, A0A022QEA9, A0A022QU15, A0A022QY71
Mixed, incl. NFD6/NOXY2-like, and Phloem protein 2: A0A022PP50, A0A022PUT7, A0A022QRP3, A0A022QVA3, A0A022R2X7, A0A022RTP3
Prp19 complex, and Intron-binding protein aquarius N-terminus: A0A022PUZ4, A0A022PVH4, A0A022PWZ4, A0A022QE83, A0A022QFK2, A0A022QJ86, A0A022QMC6, A0A022QRE1, A0A022QUT7, A0A022QXP5, A0A022QZR3, A0A022R2T8, A0A022R582, A0A022R830, A0A022RJF1, A0A022RJV0, A0A022RUT0, A0A022S0P2
Prp19 complex, and Intron-binding protein aquarius N-terminus: A0A022PWZ4, A0A022QE83, A0A022QFK2, A0A022QJ86, A0A022QMC6, A0A022QXP5, A0A022QZR3, A0A022R2T8, A0A022R582, A0A022RJF1, A0A022RJV0, A0A022RUT0, A0A022S0P2
Mixed, incl. Zeta toxin, and Lipid droplet formation: A0A022QF63, A0A022QPD5, A0A022R6P9, A0A022RSG1, A0A022S2M5
Mixed, incl. Phloem protein 2, and Tetraspani, plant: A0A022PSX2, A0A022PYV7, A0A022Q0M6, A0A022Q2C7, A0A022QEJ4, A0A022QGX1, A0A022QRZ2, A0A022QSW6, A0A022QVY6, A0A022QW98, A0A022QYH5, A0A022QZF4, A0A022R1G4, A0A022R1N8, A0A022R2C8, A0A022R6Z3, A0A022R716, A0A022R7R6, A0A022R912, A0A022RB40, A0A022RFF7, A0A022S1B9, A0A022S2R0
Prp19 complex: A0A022QFK2, A0A022QJ86, A0A022QXP5, A0A022R582, A0A022RUT0
Mixed, incl. Seed maturation protein, and APO domain: A0A022PYV7, A0A022Q2C7, A0A022QGX1, A0A022QRZ2, A0A022QSW6, A0A022QVY6, A0A022QW98, A0A022R1G4, A0A022R1N8, A0A022R2C8, A0A022R716, A0A022RFF7, A0A022S1B9
Mixed, incl. Magnesium-dependent phosphatase-1, eukaryotic/archaeal-type, and Seed maturation protein: A0A022PYV7, A0A022QRZ2, A0A022QSW6, A0A022R2C8, A0A022RFF7
Mixed, incl. Seed maturation protein, and APO domain: A0A022Q2C7, A0A022QVY6, A0A022R1N8, A0A022R716, A0A022S1B9
Mixed, incl. Tetraspani, plant, and Phloem protein 2: A0A022Q0M6, A0A022QEJ4, A0A022QYH5, A0A022R6Z3, A0A022R7R6, A0A022R912, A0A022S2R0
Mixed, incl. Plant specific eukaryotic initiation factor 4B, and Tetraspani, plant: A0A022Q5G2, A0A022Q7P6, A0A022QE68, A0A022R2H2, A0A022R685
Mixed, incl. Methyltransferase Ppm1/Ppm2/Tcmp, and VQ motif-containing protein 8/17/18/20/21/25: A0A022PYM4, A0A022Q1I9, A0A022Q357, A0A022Q4W1, A0A022Q4X6, A0A022QEQ5, A0A022QFJ6, A0A022QS75, A0A022QVQ1, A0A022R0R9, A0A022R979, A0A022RFI0, A0A022RKL8, A0A022RR20, A0A022RTI6, A0A022RWS2
Mixed, incl. VQ motif-containing protein 8/17/18/20/21/25, and Regulation of cellular defense response: A0A022Q1I9, A0A022Q357, A0A022QEQ5, A0A022QFJ6, A0A022QVQ1, A0A022R979, A0A022RFI0, A0A022RKL8, A0A022RR20, A0A022RTI6, A0A022RWS2
Mixed, incl. Diacylglycerol cholinephosphotransferase activity, and VQ motif-containing protein 8/17/18/20/21/25: A0A022Q357, A0A022QFJ6, A0A022QVQ1, A0A022RKL8, A0A022RTI6
Mixed, incl. Tetraspanin, conserved site, and Seed maturation protein: A0A022QPP2, A0A022QQW7, A0A022QZR1, A0A022R6V2, A0A022RND8
Mostly uncharacterized, incl. Complex 1 protein (LYR family), and Protein K11-linked ubiquitination: A0A022PU78, A0A022Q507, A0A022Q9Y5, A0A022QEZ0, A0A022QFM7, A0A022QM39, A0A022QVS7, A0A022QXG0, A0A022R373, A0A022R5F3, A0A022R786, A0A022R857, A0A022RFE4, A0A022RPC3
Mixed, incl. Complex 1 protein (LYR family), and Cysteine alpha-hairpin motif superfamily: A0A022Q507, A0A022QEZ0, A0A022QFM7, A0A022QM39, A0A022R5F3, A0A022R857, A0A022RFE4
Mixed, incl. Protein K11-linked ubiquitination, and Sialate O-acetylesterase domain: A0A022PU78, A0A022Q9Y5, A0A022QVS7, A0A022QXG0, A0A022R373, A0A022R786
U2-type catalytic step 2 spliceosome, and Intron-binding protein aquarius N-terminus: A0A022PWZ4, A0A022QE83, A0A022QMC6, A0A022RJF1, A0A022RJV0
Mixed, incl. Seed maturation protein, and CASP-like protein 5: A0A022QEC5, A0A022RGC1, A0A022RKG8, A0A022RKK6, A0A022RMC0, A0A022RS71
Mostly uncharacterized, incl. Casparian strip membrane protein, and At3g27210-like: A0A022PP91, A0A022PXI2, A0A022PZ72, A0A022Q0H3, A0A022Q1Y3, A0A022Q363, A0A022Q4J0, A0A022Q6M0, A0A022Q714, A0A022Q9T9, A0A022Q9U5, A0A022QA54, A0A022QAE2, A0A022QEE3, A0A022QFB3, A0A022QFN3, A0A022QFY2, A0A022QGL9, A0A022QH21, A0A022QKN4, A0A022QLR4, A0A022QQQ8, A0A022QQR9, A0A022QRT4, A0A022QS46, A0A022QSE9, A0A022QTR9, A0A022QWV4, A0A022QXL7, A0A022QXS0, A0A022QXT3, A0A022QYM6, A0A022QYP4, A0A022R043, A0A022R174, A0A022R3Q9, A0A022R483, A0A022R8J3, A0A022RA00, A0A022RAA0, A0A022RDA5, A0A022RFS5, A0A022RGB1, A0A022RJK0, A0A022RSA2, A0A022RUM7, A0A022S074, A0A022S1U2, A0A022S2A0
Mixed, incl. Casparian strip membrane protein, and At3g27210-like: A0A022PXI2, A0A022Q1Y3, A0A022Q9T9, A0A022Q9U5, A0A022QA54, A0A022QFB3, A0A022QFY2, A0A022QGL9, A0A022QKN4, A0A022QQQ8, A0A022QQR9, A0A022QRT4, A0A022QTR9, A0A022QXL7, A0A022R043, A0A022R3Q9, A0A022R483, A0A022R8J3, A0A022RA00, A0A022RAA0, A0A022RDA5, A0A022RFS5, A0A022RGB1, A0A022RJK0, A0A022RSA2, A0A022RUM7, A0A022S074, A0A022S2A0
Mixed, incl. Casparian strip membrane protein, and SPEAR family: A0A022PXI2, A0A022Q1Y3, A0A022Q9T9, A0A022Q9U5, A0A022QFB3, A0A022QGL9, A0A022QKN4, A0A022QQQ8, A0A022QQR9, A0A022QRT4, A0A022QTR9, A0A022R043, A0A022R3Q9, A0A022R483, A0A022R8J3, A0A022RA00, A0A022RAA0, A0A022RDA5, A0A022RFS5, A0A022RSA2, A0A022S074
Mixed, incl. Casparian strip membrane protein, and SPEAR family: A0A022PXI2, A0A022Q1Y3, A0A022Q9T9, A0A022Q9U5, A0A022QFB3, A0A022QGL9, A0A022QKN4, A0A022QQR9, A0A022QTR9, A0A022R043, A0A022R483, A0A022RAA0, A0A022RFS5, A0A022S074
Mixed, incl. SPEAR family, and Cold-regulated protein 27/28: A0A022PXI2, A0A022Q9T9, A0A022QGL9, A0A022QKN4, A0A022R043, A0A022RAA0
Mixed, incl. At3g27210-like, and Pyridoxamine-phosphate oxidase activity: A0A022Q1Y3, A0A022QQR9, A0A022QTR9, A0A022R483, A0A022S074
Mixed, incl. Protein TRM32-like, and Putative nuclear localisation signal: A0A022QQQ8, A0A022R3Q9, A0A022R8J3, A0A022RDA5, A0A022RSA2
Mostly uncharacterized, incl. Shugoshin, plant, and Aluminium activated malate transporter: A0A022PP91, A0A022PZ72, A0A022Q0H3, A0A022Q363, A0A022Q4J0, A0A022Q714, A0A022QEE3, A0A022QFN3, A0A022QLR4, A0A022QS46, A0A022QSE9, A0A022QWV4, A0A022QXS0, A0A022QXT3, A0A022QYM6, A0A022QYP4, A0A022R174, A0A022S1U2
Mixed, incl. Shugoshin, plant, and Aluminium activated malate transporter: A0A022PP91, A0A022Q363, A0A022QEE3, A0A022QFN3, A0A022QLR4, A0A022QSE9, A0A022QXT3, A0A022QYM6, A0A022QYP4, A0A022S1U2
Mixed, incl. Shugoshin, plant, and Response to photooxidative stress: A0A022Q363, A0A022QEE3, A0A022QFN3, A0A022QXT3, A0A022QYP4
Mixed, incl. Aluminium activated malate transporter, and SMAD/FHA domain superfamily: A0A022PP91, A0A022QLR4, A0A022QSE9, A0A022QYM6, A0A022S1U2
Pre-mRNA-splicing factor Syf1-like, and WWE domain: A0A022PUZ4, A0A022PVH4, A0A022QRE1, A0A022QUT7, A0A022R830
Mixed, incl. Asymmetric cell division, and AT hook, DNA-binding motif: A0A022PZ72, A0A022Q0H3, A0A022Q4J0, A0A022Q714, A0A022QS46, A0A022QWV4, A0A022QXS0, A0A022R174
Mixed, incl. Meiosis-specific protein ASY3-like, coiled-coil, and Zinc finger protein ZAT1/4/9: A0A022QMP3, A0A022QR61, A0A022QZZ3, A0A022R8Y2, A0A022S4K7
